# RNA degradation - Paenibacillus albicereus
KEGG pathway palr03018
Organism: Paenibacillus albicereus (Prokaryotes > Bacteria > Bacilli > Paenibacillus)
Projected from a reference pathway through KEGG orthologs, so not all of it need apply to this organism.
Class: Genetic Information Processing > Folding, sorting and degradation

## Genes
* eno (HGI30_01490): phosphopyruvate hydratase [K01689; EC 4.2.1.11]
* pnp (HGI30_12165): polyribonucleotide nucleotidyltransferase [K00962; EC 2.7.7.8]
* HGI30_22555: DEAD/DEAH box helicase [K11927; EC 5.6.2.7]
* HGI30_01510: RNB domain-containing ribonuclease [K12573; EC 3.1.13.1]
* HGI30_08500: DEAD/DEAH box helicase [K05592; EC 5.6.2.7]
* HGI30_08615: DEAD/DEAH box helicase [K05592; EC 5.6.2.7]
* recQ (HGI30_16375): DNA helicase RecQ [K03654; EC 5.6.2.4]
* rny (HGI30_12045): ribonuclease Y [K18682; EC 3.1.-.-]
* HGI30_12125: ribonuclease J [K12574; EC 3.1.-.-]
* pfkA (HGI30_08475): 6-phosphofructokinase [K00850; EC 2.7.1.11]
* dnaK (HGI30_14115): molecular chaperone DnaK [K04043]
* groL (HGI30_06125): chaperonin GroEL [K04077; EC 5.6.1.7]
* hfq (HGI30_10830): RNA chaperone Hfq [K03666]
* ppk1 (HGI30_16415): polyphosphate kinase 1 [K00937; EC 2.7.4.1]
